EMBL GEMs Paenibacillus antarcticus CECT 5836: Folate Metabolism
Organism: Paenibacillus antarcticus CECT 5836
9 reactions and 8 genes.
The model file names no subsystems; reactions are grouped by the subsystem or pathway that their identifiers have in BiGG, VMH, KEGG or MetaCyc, so a group may be only a fragment of its pathway.

1. Dihydrofolate reductase
   7,8-Dihydrofolate + NADP+ <-> NADPH + Folate  (cytosol)
   Genes: WP_068652823.1

2. Glycolaldehyde dehydrogenase, EC 1.2.1.21
   Glycolaldehyde + H2O + NAD+ -> Glycolate + 2 H+ + NADH  (cytosol)
   Genes: WP_068653192.1

3. 2-amino-4-hydroxy-6-hydroxymethyldihydropteridine diphosphokinase
   ATP + 2 Amino 4 hydroxy 6 hydroxymethyl 7 8 dihydropteridine -> AMP + H+ + 2 Amino 4 hydroxy 6 hydroxymethyl 7 8 dihydropteridine diphosphate  (cytosol)
   Genes: WP_068651653.1

4. Dihydropteroate synthase, EC 2.5.1.15
   4-Aminobenzoate + 2 Amino 4 hydroxy 6 hydroxymethyl 7 8 dihydropteridine diphosphate -> Dihydropteroate + Diphosphate  (cytosol)
   Genes: WP_068651649.1

5. Methylenetetrahydrofolate dehydrogenase (NADP), EC 1.5.1.5
   5,10-Methylenetetrahydrofolate + NADP+ <-> 5,10-Methenyltetrahydrofolate + NADPH  (cytosol)
   Genes: WP_068649179.1

6. Methenyltetrahydrofolate cyclohydrolase, EC 3.5.4.9
   H2O + 5,10-Methenyltetrahydrofolate <-> 10-Formyltetrahydrofolate + H+  (cytosol)
   Genes: WP_068647247.1 or WP_068649179.1

7. Formyltetrahydrofolate deformylase, EC 3.5.1.10
   10-Formyltetrahydrofolate + H2O -> Formate + H+ + 5,6,7,8-Tetrahydrofolate  (cytosol)
   Genes: WP_068645997.1

8. Formate-tetrahydrofolate ligase, EC 6.3.4.3
   ATP + Formate + 5,6,7,8-Tetrahydrofolate -> 10-Formyltetrahydrofolate + ADP + Phosphate  (cytosol)
   Genes: WP_068647247.1

9. 5 10 methylenetetrahydrofolatereductase  NADPH, EC 1.5.1.20
   2 H+ + 5,10-Methylenetetrahydrofolate + NADPH -> 5-Methyltetrahydrofolate + NADP+  (cytosol)
   Genes: WP_068649331.1